Ubiquinone biosynthesis in Roseovarius pacificus

Class: Cofactor biosynthesis. Proteins placed by automatic annotation (unreviewed entries).

Member: 4-hydroxybenzoate polyprenyltransferase (EC 2.5.1.39). Genes: ubiA (SAMN05444398_10970, A0A1M7FNY9)
  all-trans-octaprenyl diphosphate + 4-hydroxybenzoate = 4-hydroxy-3-(all-trans-octaprenyl)benzoate + diphosphate [RHEA:27782]
Member: 2-methoxy-6-polyprenyl-1,4-benzoquinol methylase (EC 2.1.1.201); demethylmenaquinone methyltransferase (EC 2.1.1.163). Genes: ubiE (SAMN05444398_11413, A0A1M7HXS2)
  a 2-methoxy-6-(all-trans-polyprenyl)benzene-1,4-diol + S-adenosyl-L-methionine = a 5-methoxy-2-methyl-3-(all-trans-polyprenyl)benzene-1,4-diol + S-adenosyl-L-homocysteine + H(+) [RHEA:28286]
  a 2-demethylmenaquinol + S-adenosyl-L-methionine = a menaquinol + S-adenosyl-L-homocysteine + H(+) [RHEA:42640]
Member: 3-demethylubiquinol 3-O-methyltransferase (EC 2.1.1.64); 2-polyprenyl-6-hydroxyphenol methylase (EC 2.1.1.222). Genes: ubiG (SAMN05444398_106119, A0A1M7DZF0)
  a 3-demethylubiquinol + S-adenosyl-L-methionine = a ubiquinol + S-adenosyl-L-homocysteine + H(+) [RHEA:44380]
  a 3-(all-trans-polyprenyl)benzene-1,2-diol + S-adenosyl-L-methionine = a 2-methoxy-6-(all-trans-polyprenyl)phenol + S-adenosyl-L-homocysteine + H(+) [RHEA:31411]
Other members. Genes: SAMN05444398_101672 (A0A1M6Y2Y8), SAMN05444398_104173 (A0A1M7CAU8), ubiU (SAMN05444398_10683, A0A1M7DWG5), ubiV (SAMN05444398_10682, A0A1M7DWI8), SAMN05444398_11412 (A0A1M7HXL0)
